C5-Branched dibasic acid metabolism - Mycolicibacterium neoaurum NRRL B-3805
KEGG pathway myn00660
Organism: Mycolicibacterium neoaurum NRRL B-3805 (Prokaryotes > Bacteria > Actinomycetota > Mycolicibacterium)
Derived from the reference map by orthology, which does not show that the pathway is active here.
Class: Metabolism > Carbohydrate metabolism

[Isoleucine biosynthesis, pyruvate => 2-oxobutanoate (module M00535, partly present)]
1) Pyruvate => (R)-2-Methylmalate. Reaction R07399. No gene is listed for this step.
2) (R)-2-Methylmalate <=> 2-Methylmaleate. (R)-2-Methylmalate <=> 2-Methylmaleate + H2O (R03896, EC 4.2.1.35). Catalysed by 3-isopropylmalate/(R)-2-methylmalate dehydratase large subunit: MyAD_10490; 3-isopropylmalate/(R)-2-methylmalate dehydratase small subunit: MyAD_10495.
3) 2-Methylmaleate <=> D-erythro-3-Methylmalate. 2-Methylmaleate + H2O <=> D-erythro-3-Methylmalate (R03898, EC 4.2.1.35). Catalysed by 3-isopropylmalate/(R)-2-methylmalate dehydratase large subunit: MyAD_10490; 3-isopropylmalate/(R)-2-methylmalate dehydratase small subunit: MyAD_10495.
4) D-erythro-3-Methylmalate <=> 2-Oxobutanoate. 2-Oxobutanoate + CO2 + NADH + H+ <=> D-erythro-3-Methylmalate + NAD+ (R00994, EC 1.1.1.85). Catalysed by 3-isopropylmalate dehydrogenase: MyAD_10430.

[Further reactions]
  Pyruvate => (S)-2-Acetolactate. (S)-2-Acetolactate + CO2 <=> 2 Pyruvate (R00226, EC 2.2.1.6). Catalysed by acetolactate synthase I/II/III large subunit: MyAD_10395, MyAD_18040; acetolactate synthase I/III small subunit: MyAD_10400.
  Itaconate <=> Itaconyl-CoA. ATP + Itaconate + CoA <=> ADP + Orthophosphate + Itaconyl-CoA (R02404, EC 6.2.1.5). Catalysed by succinyl-CoA synthetase alpha subunit: MyAD_22085; succinyl-CoA synthetase beta subunit: MyAD_22090.
  Itaconyl-CoA <=> Itaconate. Succinyl-CoA + Itaconate <=> Succinate + Itaconyl-CoA (R02407, EC 2.8.3.-). Catalysed by itaconate CoA-transferase: MyAD_19525.
  (S)-2-Methylmalate <=> (3S)-Citramalyl-CoA. Succinyl-CoA + (S)-2-Methylmalate <=> Succinate + (3S)-Citramalyl-CoA (R03154, EC 2.8.3.22). Catalysed by itaconate CoA-transferase: MyAD_19525.
